One subsystem of KBase model GCF_000012345.1, a genome-scale metabolic model of Candidatus Pelagibacter ubique HTCC1062: 20 reactions and 17 genes.
The model file names no subsystems; reactions are grouped by the subsystem or pathway that their identifiers have in BiGG, VMH, KEGG or MetaCyc, so a group may be only a fragment of its pathway.

1. Transport of dicarboxylates, extracellular, EC 2.A.56.-.-
   H+ [extracellular space] + Fumarate [extracellular space] <=> H+ [cytosol] + Fumarate [cytosol]
   Genes: SAR11_RS01325 and SAR11_RS04335 and SAR11_RS06460

2. Transport of succinate, extracellular, EC 2.A.56.-.-
   Succinate [extracellular space] + H+ [extracellular space] <=> Succinate [cytosol] + H+ [cytosol]
   Genes: SAR11_RS01325 and SAR11_RS04335 and SAR11_RS06460

3. Ammonia transport via diffusion
   NH3 [extracellular space] <=> NH3 [cytosol]
   Genes: SAR11_RS06560 and amt [SAR11_RS00255] and amt [SAR11_RS00260] and SAR11_RS04115

4. cytochrome oxidase bo3 (ubiquinol-8: 2.5 protons)
   0.5 O2 [cytosol] + 2.5 H+ [cytosol] + Ubiquinol-8 [cytosol] => H2O [cytosol] + 2.5 H+ [extracellular space] + Ubiquinone-8 [cytosol]
   Genes: sdhC [SAR11_RS01220] or (petA [SAR11_RS00510] and SAR11_RS00505)

5. allantoin transport in via proton symport
   H+ [extracellular space] + Allantoin [extracellular space] <=> H+ [cytosol] + Allantoin [cytosol]
   Genes: SAR11_RS04355

6. cytosine transport in via proton symport
   H+ [extracellular space] + Cytosine [extracellular space] <=> H+ [cytosol] + Cytosine [cytosol]
   Genes: SAR11_RS04355

7. Mg2+-importing ATPase, EC 3.6.3.2, 7.2.2.m
   H2O [cytosol] + ATP [cytosol] + Mg [extracellular space] => ADP [cytosol] + Phosphate [cytosol] + H+ [cytosol] + Mg [cytosol]

8. Thiamine transporter
   H+ [extracellular space] + Thiamin [extracellular space] <=> H+ [cytosol] + Thiamin [cytosol]
   Genes: SAR11_RS04355

9. Proton sodium antiport
   H+ [cytosol] + Na+ [extracellular space] <=> H+ [extracellular space] + Na+ [cytosol]
   Genes: nhaA [SAR11_RS05025]

10. Hypoxanthine ion-coupled transport
   H+ [extracellular space] + HYXN [extracellular space] <=> H+ [cytosol] + HYXN [cytosol]
   Genes: SAR11_RS00910

11. sulfate transport in via proton symport, EC 2.A.53.-.-
   Sulfate [extracellular space] + H+ [extracellular space] <=> Sulfate [cytosol] + H+ [cytosol]
   Genes: SAR11_RS05980

12. cytochrome-c oxidase (H+/e- = 2), EC 1.9.3.1
   0.5 O2 [cytosol] + 6 H+ [cytosol] + 2 Cytochrome c2+ [cytosol] <=> H2O [cytosol] + 4 H+ [extracellular space] + 2 Cytochrome c3+ [cytosol]
   Genes: ctaD [SAR11_RS00685] and SAR11_RS00665 and coxB [SAR11_RS00690]

13. Biotin ABC transporter
   H2O [cytosol] + ATP [cytosol] + BIOT [extracellular space] => ADP [cytosol] + Phosphate [cytosol] + H+ [cytosol] + BIOT [cytosol]
   Genes: SAR11_RS01010

14. O2 transport via diffusion
   O2 [extracellular space] <=> O2 [cytosol]

15. Uracil permease, EC 2.A.40.-.-
   H+ [extracellular space] + Uracil [extracellular space] <=> H+ [cytosol] + Uracil [cytosol]
   Genes: SAR11_RS04355

16. CO2 transporter via diffusion
   CO2 [extracellular space] <=> CO2 [cytosol]

17. chlorideion transport out via diffusion
   Cl- [extracellular space] => Cl- [cytosol]

18. cobalt transport in/out via permease (no H+)
   Co2+ [extracellular space] => Co2+ [cytosol]

19. Copper transport via ABC system
   H2O [cytosol] + ATP [cytosol] + Cu2+ [extracellular space] => ADP [cytosol] + Phosphate [cytosol] + Cu2+ [cytosol] + H+ [cytosol]

20. ZN2t4
   Zn2+ [extracellular space] + H+ [cytosol] + K+ [cytosol] => Zn2+ [cytosol] + H+ [extracellular space] + K+ [extracellular space]

Subsystem: Transport